Coenzyme A biosynthesis in Thiorhodococcus mannitoliphagus

Class: Cofactor biosynthesis. Proteins placed by automatic annotation (unreviewed entries).

Sub-pathway: CoA from (R)-pantothenate
Step 1 of 5: pantothenate kinase (EC 2.7.1.33). Genes: coaX (G3480_00970, A0A6P1DT69)
  (R)-pantothenate + ATP = (R)-4'-phosphopantothenate + ADP + H(+) [RHEA:16373]
Step 3 of 5: phosphopantothenoylcysteine decarboxylase (EC 4.1.1.36); phosphopantothenate--cysteine ligase (CTP) (EC 6.3.2.5). Genes: coaBC (G3480_00555, A0A6P1DNQ3)
  N-[(R)-4-phosphopantothenoyl]-L-cysteine + H(+) = (R)-4'-phosphopantetheine + CO2 [RHEA:16793]
  (R)-4'-phosphopantothenate + L-cysteine + CTP = N-[(R)-4-phosphopantothenoyl]-L-cysteine + CMP + diphosphate + H(+) [RHEA:19397]
Step 4 of 5: pantetheine-phosphate adenylyltransferase (EC 2.7.7.3). Genes: coaD (G3480_02840, A0A6P1DMI6)
  (R)-4'-phosphopantetheine + ATP + H(+) = 3'-dephospho-CoA + diphosphate [RHEA:19801]
Step 5 of 5: dephospho-CoA kinase (EC 2.7.1.24). Genes: coaE (G3480_03165, A0A6P1DQW2)
  3'-dephospho-CoA + ATP = ADP + CoA + H(+) [RHEA:18245]
